MapMan bin: RNA biosynthesis > organelle machinery > transcriptional regulation > basal transcription factor (Sigma)
Species: Prasinoderma coloniale
Database: MapMan bin assignment (PLAZA 5.0)
Identifier: 15.6.2.1
Parent bin: RNA biosynthesis > organelle machinery > transcriptional regulation

Genes assigned to this bin (2):
- PRCOL_00004561
- PRCOL_00006281
